Organism: Ramularia collo-cygni. Proteins placed by automatic annotation (unreviewed entries).

Sub-pathway: betaine aldehyde from choline (monooxygenase route)
Step 1 of 1: choline monooxygenase (EC 1.14.15.7). Genes: RCC_00629 (A0A2D3UUQ2), RCC_01934 (A0A2D3V6X7)
  choline + 2 reduced [2Fe-2S]-[ferredoxin] + O2 + 2 H(+) = betaine aldehyde hydrate + 2 oxidized [2Fe-2S]-[ferredoxin] + H2O [RHEA:17769]

Pathway: betaine biosynthesis via choline pathway (amine and polyamine biosynthesis) in Ramularia collo-cygni.
